Sulfate assimilation in Perca fluviatilis

Class: Sulfur metabolism. Proteins placed by automatic annotation (unreviewed entries).

Other members. Genes: PFLUV_G00222370 (A0A6A5EA08)
